Organism: Arabidopsis thaliana
Source: MapMan bin assignment (Mercator4 X4, Ensembl Plants 39)

Genes assigned to this bin (1):
- DPB2 (DNA polymerase epsilon subunit B2)

MapMan bin: Cell cycle > interphase > DNA replication > elongation > DNA polymerase epsilon complex > Dpb2 non-catalytic component
Identifier: 13.2.2.3.3.2
Parent bin: Cell cycle > interphase > DNA replication > elongation > DNA polymerase epsilon complex
